Dimethylallyl diphosphate biosynthesis in Sphingomonas ginkgonis

Class: Isoprenoid biosynthesis. Proteins placed by automatic annotation (unreviewed entries).

Sub-pathway: dimethylallyl diphosphate from (2E)-4-hydroxy-3-methylbutenyl diphosphate
Step 1 of 1: 4-hydroxy-3-methylbut-2-enyl diphosphate reductase (EC 1.17.7.4). Genes: ispH (HMF7854_06430, A0A3R9YLJ3)
  dimethylallyl diphosphate + 2 oxidized [2Fe-2S]-[ferredoxin] + H2O = (2E)-4-hydroxy-3-methylbut-2-enyl diphosphate + 2 reduced [2Fe-2S]-[ferredoxin] + 2 H(+) [RHEA:24825]
  isopentenyl diphosphate + 2 oxidized [2Fe-2S]-[ferredoxin] + H2O = (2E)-4-hydroxy-3-methylbut-2-enyl diphosphate + 2 reduced [2Fe-2S]-[ferredoxin] + 2 H(+) [RHEA:24488]
